Organism: Parerythrobacter jejuensis. Proteins placed by automatic annotation (unreviewed entries).

Sub-pathway: L-isoleucine from 2-oxobutanoate
Step 1 of 4: acetolactate synthase (EC 2.2.1.6). Genes: ilvN (GRI94_10520, A0A845APM2), ilvB (GRI94_10525, A0A845ATU8)
  2 pyruvate + H(+) = (2S)-2-acetolactate + CO2 [RHEA:25249]
Step 2 of 4: ketol-acid reductoisomerase (NADP(+)) (EC 1.1.1.86); ketol-acid reductoisomerase [NAD(P)(+)] (EC 1.1.1.383). Genes: ilvC (GRI94_10515, A0A845ARY5)
  (2R)-2,3-dihydroxy-3-methylbutanoate + NADP(+) = (2S)-2-acetolactate + NADPH + H(+) [RHEA:22068]
  (2R,3R)-2,3-dihydroxy-3-methylpentanoate + NADP(+) = (S)-2-ethyl-2-hydroxy-3-oxobutanoate + NADPH + H(+) [RHEA:13493]
Step 3 of 4: dihydroxy-acid dehydratase (EC 4.2.1.9). Genes: ilvD (GRI94_11830, A0A845ASP5)
  (2R)-2,3-dihydroxy-3-methylbutanoate = 3-methyl-2-oxobutanoate + H2O [RHEA:24809]
  (2R,3R)-2,3-dihydroxy-3-methylpentanoate = (S)-3-methyl-2-oxopentanoate + H2O [RHEA:27694]
Step 4 of 4: branched-chain-amino-acid transaminase (EC 2.6.1.42). Genes: GRI94_13200 (A0A845AVF2)
  L-valine + 2-oxoglutarate = 3-methyl-2-oxobutanoate + L-glutamate [RHEA:24813]
  L-leucine + 2-oxoglutarate = 4-methyl-2-oxopentanoate + L-glutamate [RHEA:18321]
  L-isoleucine + 2-oxoglutarate = (S)-3-methyl-2-oxopentanoate + L-glutamate [RHEA:24801]

Pathway: L-isoleucine biosynthesis (amino-acid biosynthesis) in Parerythrobacter jejuensis.
